One subsystem of EMBL GEMs Pelodictyon phaeoclathratiforme BU 1, a genome-scale metabolic model of Pelodictyon phaeoclathratiforme BU 1: 11 reactions and 9 genes.
The model file names no subsystems; reactions are grouped by the subsystem or pathway that their identifiers have in BiGG, VMH, KEGG or MetaCyc, so a group may be only a fragment of its pathway.

reaction | equation | compartment | EC | gene rule | PMID
Calcium transport via ABC system | ATP [cytosol] + H2O [cytosol] + Calcium [extracellular space] -> ADP [cytosol] + Calcium [cytosol] + H+ [cytosol] + Phosphate [cytosol] | several | 3.6.3.8 | WP_012508280.1 | -
Hydrogenase (ubiquinone-8: 2 protons) | 2 H+ [cytosol] + H2 [cytosol] + Ubiquinone-8 [cytosol] -> Ubiquinol-8 [cytosol] + 2 H+ [extracellular space] | several | - | WP_012508570.1 and WP_012508571.1 and WP_012508572.1 | -
Hydrogenase (ubiquinone-8: 2 protons) (periplasm) | 2 H+ [cytosol] + H2 [cytosol] + Ubiquinone-8 [cytosol] -> Ubiquinol-8 [cytosol] + 2 H+ [periplasm] | several | - | WP_012508570.1 and WP_012508571.1 and WP_012508572.1 | -
Hydrogenase (menaquinone8: 2 protons) (periplasm) | 2 H+ [cytosol] + H2 [cytosol] + Menaquinone 8 [cytosol] -> Menaquinol 8 [cytosol] + 2 H+ [periplasm] | several | - | WP_012508570.1 and WP_012508571.1 and WP_012508572.1 | -
NADH dehydrogenase (menaquinone-8 & 0 protons) | H+ + Menaquinone 8 + NADH -> Menaquinol 8 + NAD+ | cytosol | - | WP_012507527.1 | -
NADH dehydrogenase (ubiquinone-8 ) | H+ + NADH + Ubiquinone-8 -> NAD+ + Ubiquinol-8 | cytosol | - | WP_012507527.1 or WP_012507595.1 | -
Thioredoxin reductase (NADPH) | H+ + NADPH + Oxidized thioredoxin -> NADP+ + Reduced thioredoxin | cytosol | 1.8.1.9 | WP_012507802.1 or WP_012508281.1 or (WP_012508281.1 and WP_041526480.1) | -
Hydrogenase (Demethylmenaquinone-8: 2 protons) | 2-Demethylmenaquinone 8 [cytosol] + 2 H+ [cytosol] + H2 [cytosol] -> 2-Demethylmenaquinol 8 [cytosol] + 2 H+ [extracellular space] | several | 1.18.99.1 | WP_012508570.1 and WP_012508571.1 and WP_012508572.1 | -
Trimethylamine N-oxide reductase (demethylmenaquinol 8) | 2-Demethylmenaquinol 8 [cytosol] + H+ [extracellular space] + Trimethylamine N-oxide [extracellular space] -> 2-Demethylmenaquinone 8 [cytosol] + H2O [extracellular space] + Trimethylamine [extracellular space] | several | - | - | -
Hydrogenase (Demethylmenaquinone-8: 2 protons) (periplasm) | 2-Demethylmenaquinone 8 [cytosol] + 2 H+ [cytosol] + H2 [cytosol] -> 2-Demethylmenaquinol 8 [cytosol] + 2 H+ [periplasm] | several | 1.18.99.1 | WP_012508570.1 and WP_012508571.1 and WP_012508572.1 | -
NADH dehydrogenase (demethylmenaquinone-8 & 0 protons) | 2-Demethylmenaquinone 8 + H+ + NADH -> 2-Demethylmenaquinol 8 + NAD+ | cytosol | - | WP_012507527.1 | -

Genes: WP_012508280.1, WP_012508570.1, WP_012508571.1, WP_012508572.1, WP_012507527.1, WP_012507595.1, WP_012507802.1, WP_012508281.1, WP_041526480.1

Subsystem: Oxidative Phosphorylation